A KEGG organism pathway
Organism: Vibrio europaeus (Prokaryotes > Bacteria > other Gammaproteobacteria > Vibrio)
Derived from the reference map by orthology, which does not show that the pathway is active here.

Reaction sequence 1:
1. D-Glucose 1-phosphate => dTDP-glucose. dTTP + D-Glucose 1-phosphate <=> Diphosphate + dTDP-glucose (R02328, EC 2.7.7.24). Catalysed by glucose-1-phosphate thymidylyltransferase: rfbA (IXK98_09315).
2. dTDP-glucose => dTDP-4-oxo-6-deoxy-D-glucose. dTDP-glucose <=> dTDP-4-oxo-6-deoxy-D-glucose + H2O (R06513, EC 4.2.1.46). Catalysed by dTDP-glucose 4,6-dehydratase: rfbB (IXK98_09320).
3. dTDP-4-oxo-6-deoxy-D-glucose <=> dTDP-4-dehydro-beta-L-rhamnose (R06514, EC 5.1.3.13). Catalysed by dTDP-4-dehydrorhamnose 3,5-epimerase: rfbC (IXK98_09305).
4. dTDP-4-dehydro-beta-L-rhamnose => dTDP-L-rhamnose. dTDP-L-rhamnose + NADP+ <=> dTDP-4-dehydro-beta-L-rhamnose + NADPH + H+ (R02777, EC 1.1.1.133). Catalysed by dTDP-4-dehydrorhamnose reductase: rfbD (IXK98_09310).

Compounds on the reference map, across all species:
D-Glucose 1-phosphate; dTDP-4-dehydro-beta-L-rhamnose; dTDP-glucose; dTDP-6-deoxy-beta-L-talose; dTDP-L-rhamnose; dTDP-4-amino-4,6-dideoxy-D-glucose; dTDP-D-glucuronate; dTDP-3,4-dioxo-2,6-dideoxy-D-glucose; dTDP-D-fucose; dTDP-4-dimethylamino-4,6-dideoxy-5-C-methyl-D-allose; dTDP-4-oxo-5-C-methyl-L-rhamnose; dTDP-4-amino-4,6-dideoxy-5-C-methyl-D-allose; dTDP-4-oxo-6-deoxy-D-glucose; dTDP-3-oxo-6-deoxy-D-glucose; dTDP-3-oxo-4,6-dideoxy-D-glucose; dTDP-3-amino-3,4,6-trideoxy-D-glucose; dTDP-D-desosamine; dTDP-6-deoxy-D-allose; dTDP-3-methyl-4-oxo-2,6-dideoxy-L-allose; dTDP-L-mycarose; Maltol; dTDP-L-megosamine; dTDP-L-olivose; dTDP-L-oleandrose; dTDP-4-oxo-2,6-dideoxy-D-glucose; dTDP-3-amino-3,6-dideoxy-D-glucose; dTDP-4-oxo-6-deoxy-D-allose; dTDP-4-oxo-2,6-dideoxy-L-mannose; dTDP-4-oxo-2,6-dideoxy-D-allose; dTDP-D-mycaminose; dTDP-3-amino-2,3,6-trideoxy-4-keto-D-glucose; dTDP-5-dimethyl-L-lyxose; dTDP-3-oxo-2,6-dideoxy-D-glucose; dTDP-2,6-dideoxy-D-kanosamine; dTDP-D-angolosamine; dTDP-4-oxo-2,3,6-trideoxy-D-glucose; dTDP-4-amino-2,3,4,6-tetradeoxy-D-glucose; dTDP-D-forosamine; dTDP-3-methyl-4-oxo-2,6-dideoxy-D-glucose; dTDP-3-amino-3,6-dideoxy-alpha-D-galactopyranose; dTDP-3-dimethylamino-3,6-dideoxy-alpha-D-galactopyranose; dTDP-3-dehydro-6-deoxy-alpha-D-galactopyranose; dTDP-3-acetamido-3,6-dideoxy-alpha-D-galactopyranose; dTDP-alpha-D-fucofuranose; dTDP-3-O-methyl-4-oxo-2,6-dideoxy-L-mannose; dTDP-3-N,N-dimethylamino-2,3,6-trideoxy-4-keto-D-glucose; dTDP-3-N,N-dimethylamino-4-oxo-2,3,6-trideoxy-L-allose; dTDP-4-hydroxyamino-4,6-dideoxy-alpha-D-glucose; dTDP-4-deoxy-4-thio-alpha-D-digitoxose; dTDP-3-O-methyl-beta-L-rhamnose; dTDP-4-oxo-alpha-D-xylose; dTDP-4-oxo-2-deoxy-alpha-D-pentos-2-ene; dTDP-4-oxo-2-deoxy-beta-L-xylose; dTDP-4-amino-2,4-dideoxy-beta-L-xylose; dTDP-4-methylamino-2,4-dideoxy-beta-L-xylose; dTDP-4-ethylamino-3-O-methyl-2,4-dideoxy-L-threo-pentopyranose; dTDP-3-methyl-4-oxo-alpha-D-ribopyranose; dTDP-madurosamine

This pathway is Polyketide sugar unit biosynthesis - Vibrio europaeus.
KEGG pathway veu00523
Class: Metabolism > Metabolism of terpenoids and polyketides

Modules complete in this genome:
- dTDP-L-Rha biosynthesis, Glc-1P => dTDP-L-Rha (M00793)

Related pathways:
- Novobiocin biosynthesis; Amino sugar and nucleotide sugar metabolism; Streptomycin biosynthesis
